A KEGG organism pathway
Organism: Pecten maximus (king scallop) (Eukaryotes > Animals > other Protostomes > Mollusks)
Projected from a reference pathway through KEGG orthologs, so not all of it need apply to this organism.

## Reaction sequence 1
(1) L-Glutamate => gamma-L-Glutamyl-L-cysteine. ATP + L-Glutamate + L-Cysteine <=> ADP + Orthophosphate + gamma-L-Glutamyl-L-cysteine (R00894, EC 6.3.2.2). Catalysed by glutamate---cysteine ligase catalytic subunit: 117316539; glutamate---cysteine ligase regulatory subunit: 117344457.
(2) gamma-L-Glutamyl-L-cysteine => Glutathione. ATP + gamma-L-Glutamyl-L-cysteine + Glycine <=> ADP + Orthophosphate + Glutathione (R00497, EC 6.3.2.3). Catalysed by glutathione synthase: 117337321, 117337323.

## Further reactions
  gamma-L-Glutamyl-L-cysteine => L-Cysteine + 5-Oxoproline. gamma-L-Glutamyl-L-cysteine <=> 5-Oxoproline + L-Cysteine (R02743, EC 4.3.2.9). Catalysed by gamma-glutamylcyclotransferase: 117337406.
  5-Oxoproline => L-Glutamate. ATP + 5-Oxoproline + 2 H2O <=> ADP + Orthophosphate + L-Glutamate (R00251, EC 3.5.2.9). Catalysed by 5-oxoprolinase (ATP-hydrolysing): 117318344, 117337557.
  NADPH + Glutathione disulfide => NADP+ + Glutathione. 2 Glutathione + NADP+ <=> Glutathione disulfide + NADPH + H+ (R00115, EC 1.8.1.7). Catalysed by glutathione reductase (NADPH): 117342393.
  Glutathione => Glutathione disulfide. Hydrogen peroxide + 2 Glutathione <=> Glutathione disulfide + 2 H2O (R00274, EC 1.11.1.9). Catalysed by glutathione peroxidase: 117324433, 117334561, 117326367.
  Glutathione => Cys-Gly + L-Glutamate. Glutathione + H2O <=> Cys-Gly + L-Glutamate (R00494, EC 3.4.19.13). Catalysed by gamma-glutamyltranspeptidase / glutathione hydrolase: 117327172; gamma-glutamyltranspeptidase / glutathione hydrolase / leukotriene-C4 hydrolase: 117340873, 117333830, 117333838, 117316222, 117327457, 117336358, 117336512.
  Cys-Gly => Glycine + L-Cysteine. Cys-Gly + H2O <=> L-Cysteine + Glycine (R00899, EC 3.4.11.1, 3.4.11.2). Catalysed by leucyl aminopeptidase: 117339445; aminopeptidase N: 117315084, 117315547, 117326744, 117326747, 117327046, 117327880; cytosol aminopeptidase: 117338834.
  Glutathione <=> Glutathione disulfide. Dehydroascorbate + 2 Glutathione <=> Glutathione disulfide + Ascorbate (R01108, EC 1.8.5.1). Catalysed by glutathione dehydrogenase/transferase: 117331608.
  Glutathione + L-Amino acid => (5-L-Glutamyl)-L-amino acid + Cys-Gly. Glutathione + L-Amino acid <=> Cys-Gly + (5-L-Glutamyl)-L-amino acid (R01262, EC 2.3.2.2). Catalysed by gamma-glutamyltranspeptidase / glutathione hydrolase: 117327172; gamma-glutamyltranspeptidase / glutathione hydrolase / leukotriene-C4 hydrolase: 117340873, 117333830, 117333838, 117316222, 117327457, 117336358, 117336512.
  (5-L-Glutamyl)-L-amino acid <=> 5-Oxoproline + L-Amino acid (R03749, EC 4.3.2.9). Catalysed by gamma-glutamylcyclotransferase: 117337406.
  Glutathione => Glutathione disulfide. Insulin + 2 Glutathione <=> Reduced insulin + Glutathione disulfide (R02824, EC 1.8.4.2). Catalysed by protein-disulfide reductase (glutathione): 117325974.
  Glutathione => Glutathione disulfide. Lipid hydroperoxide + 2 Glutathione <=> Lipid + Glutathione disulfide + 2 H2O (R03167, EC 1.11.1.12). Catalysed by phospholipid-hydroperoxide glutathione peroxidase: 117325643.
  RX + Glutathione => R-S-Glutathione. RX + Glutathione <=> Halide + R-S-Glutathione (R03522, EC 2.5.1.18). Catalysed by glutathione S-transferase: 117321578, 117321579, 117331603, 117331627, 117323763, 117332772, 117342651, 117342653, 117333569, 117334278, 117343811, 117316186, 117316265, 117327639, 117337260, 117328697, 117337899; prostaglandin-H2 D-isomerase / glutathione transferase: 117330464, 117331625, 117331626, 117331629, 117331630, 117331631, 117331632, 117337287, 117337288, 117338211; glutathione S-transferase kappa 1: 117345230; glutathione dehydrogenase/transferase: 117331608; glutathione S-transferase P: 117326839.
  R-S-Glutathione => R-S-Cysteinylglycine + L-Glutamate. R-S-Glutathione + H2O <=> R-S-Cysteinylglycine + L-Glutamate (R03916, EC 2.3.2.2). Catalysed by gamma-glutamyltranspeptidase / glutathione hydrolase: 117327172; gamma-glutamyltranspeptidase / glutathione hydrolase / leukotriene-C4 hydrolase: 117340873, 117333830, 117333838, 117316222, 117327457, 117336358, 117336512.
  R-S-Cysteinylglycine => S-Substituted L-cysteine + Glycine. R-S-Cysteinylglycine + H2O <=> S-Substituted L-cysteine + Glycine (R04951, EC 3.4.11.1, 3.4.11.2). Catalysed by leucyl aminopeptidase: 117339445; aminopeptidase N: 117315084, 117315547, 117326744, 117326747, 117327046, 117327880; cytosol aminopeptidase: 117338834.
  Glutathione => Glutathione disulfide. Protein dithiol + Glutathione disulfide <=> Protein disulfide + 2 Glutathione (R03915, EC 1.8.4.2). Catalysed by protein-disulfide reductase (glutathione): 117325974.
  Glutathione <=> Cys-Gly + 5-Oxoproline (R11861, EC 4.3.2.7). Catalysed by glutathione-specific gamma-glutamylcyclotransferase: 117323305, 117324075.
  Glutathione => Glutathione disulfide. 2 Glutathione + ROOH <=> Glutathione disulfide + H2O + ROH (R12578, EC 1.11.1.27). Catalysed by peroxiredoxin 6: 117321821.
  Spermidine => Spermine. S-Adenosylmethioninamine + Spermidine <=> 5'-Methylthioadenosine + Spermine (R02869, EC 2.5.1.22). Catalysed by spermine synthase: 117315557.
  Tryparedoxin => Tryparedoxin disulfide. 2'-Deoxyribonucleoside diphosphate + Tryparedoxin disulfide + H2O <=> Ribonucleoside diphosphate + Tryparedoxin (R08363, EC 1.17.4.1). Catalysed by ribonucleoside-diphosphate reductase subunit M1: 117329071; ribonucleoside-diphosphate reductase subunit M2: 117325265, 117336835.
  Trypanothione => Trypanothione disulfide. 2'-Deoxyribonucleoside diphosphate + Trypanothione disulfide + H2O <=> Ribonucleoside diphosphate + Trypanothione (R08364, EC 1.17.4.1). Catalysed by ribonucleoside-diphosphate reductase subunit M1: 117329071; ribonucleoside-diphosphate reductase subunit M2: 117325265, 117336835.
  NADP+ => NADPH. Isocitrate + NADP+ <=> 2-Oxoglutarate + CO2 + NADPH + H+ (R00267, EC 1.1.1.42). Catalysed by isocitrate dehydrogenase: 117316070, 117335833.
  NADP+ => NADPH. 6-Phospho-D-gluconate + NADP+ <=> D-Ribulose 5-phosphate + CO2 + NADPH + H+ (R01528, EC 1.1.1.44). Catalysed by 6-phosphogluconate dehydrogenase: 117344556.
  NADP+ => NADPH. beta-D-Glucose 6-phosphate + NADP+ <=> D-Glucono-1,5-lactone 6-phosphate + NADPH + H+ (R02736, EC 1.1.1.363, 1.1.1.49). Catalysed by glucose-6-phosphate 1-dehydrogenase: 117330805.
  L-Ornithine => Putrescine. L-Ornithine <=> Putrescine + CO2 (R00670, EC 4.1.1.17). Catalysed by ornithine decarboxylase: 117322400, 117322401, 117343595, 117326129.
  Putrescine => Spermidine. S-Adenosylmethioninamine + Putrescine <=> 5'-Methylthioadenosine + Spermidine (R01920, EC 2.5.1.16). Catalysed by spermidine synthase: 117332497, 117344961.
  Cadaverine => Aminopropylcadaverine. S-Adenosylmethioninamine + Cadaverine <=> 5'-Methylthioadenosine + Aminopropylcadaverine (R08359, EC 2.5.1.16). Catalysed by spermidine synthase: 117332497, 117344961.

## Compounds on the reference map, across all species
NADPH; NADP+; Acetyl-CoA; L-Glutamate; Glycine; Glutathione; Ascorbate; L-Ornithine; L-Cysteine; Glutathione disulfide; Putrescine; L-Amino acid; Spermidine; gamma-L-Glutamyl-L-cysteine; Spermine; RX; Cys-Gly; Cadaverine; 5-Oxoproline; Trypanothione; R-S-Glutathione; Trypanothione disulfide; Bis-gamma-glutamylcystine; (5-L-Glutamyl)-L-amino acid; Dehydroascorbate; S-Substituted L-cysteine; S-Substituted N-acetyl-L-cysteine; R-S-Cysteinylglycine; Glutathionylspermidine; Glutathionylspermine; Bis(glutathionyl)spermine; Bis(glutathionyl)spermine disulfide; Aminopropylcadaverine; Glutathionylaminopropylcadaverine; Homotrypanothione; Homotrypanothione disulfide; Tryparedoxin; Tryparedoxin disulfide

The pathway described above: Glutathione metabolism - Pecten maximus (king scallop)
KEGG pathway pmax00480
Class: Metabolism > Metabolism of other amino acids

## Modules complete in this genome
  Glutathione biosynthesis, glutamate => glutathione (M00118)

## Related pathways
  Arginine biosynthesis; Alanine, aspartate and glutamate metabolism; Cysteine and methionine metabolism; Taurine and hypotaurine metabolism
